Alpha-glycerophosphate cycle in Aphis craccivora

Class: Phospholipid metabolism. Proteins placed by automatic annotation (unreviewed entries).

Member: glycerol-3-phosphate dehydrogenase (NAD(+)) (EC 1.1.1.8). Genes: FWK35_00009082 (A0A6G0YLP4)
  sn-glycerol 3-phosphate + NAD(+) = dihydroxyacetone phosphate + NADH + H(+) [RHEA:11092]
